Organism: Lactuca sativa
Source: MapMan bin assignment (PLAZA 5.0)

Genes assigned to this bin (3):
- Lsat_1_v5_gn_1_109660
- Lsat_1_v5_gn_1_43901
- Lsat_1_v5_gn_6_114340

MapMan bin: Protein modification > phosphorylation > protein serine/threonine phosphatase superfamily > PPP Fe-Zn-dependent phosphatase families > PP4-class phosphatase complex > regulatory component PP4R3
Identifier: 18.4.25.1.3.3
Parent bin: Protein modification > phosphorylation > protein serine/threonine phosphatase superfamily > PPP Fe-Zn-dependent phosphatase families > PP4-class phosphatase complex
